Pathway: Pyrimidine metabolism - Aliiglaciecola sp. LCG003
KEGG pathway alii00240
Organism: Aliiglaciecola sp. LCG003 (Prokaryotes > Bacteria > other Gammaproteobacteria > Aliiglaciecola)
The steps and any description are KEGG's general ones. This genome's genes are matched to them by orthology.
Class: Metabolism > Nucleotide metabolism

Pyrimidine ribonucleotide biosynthesis, UMP => UDP/UTP,CDP/CTP (module M00052, complete in this genome)
1) UMP <=> UDP. ATP + UMP <=> ADP + UDP (R00158, EC 2.7.4.22). Catalysed by uridylate kinase: pyrH (QR722_14485).
2) UDP <=> UTP. ATP + UDP <=> ADP + UTP (R00156, EC 2.7.4.6). Catalysed by nucleoside-diphosphate kinase: ndk (QR722_05570).
3) UTP => CTP. ATP + UTP + Ammonia <=> ADP + Orthophosphate + CTP (R00571, EC 6.3.4.2). Catalysed by CTP synthase: QR722_14875. Alternatively: ATP + UTP + L-Glutamine + H2O <=> ADP + Orthophosphate + CTP + L-Glutamate (R00573, EC 6.3.4.2). Catalysed by CTP synthase: QR722_14875.
4) CTP <=> CDP. ATP + CDP <=> ADP + CTP (R00570, EC 2.7.4.6). Catalysed by nucleoside-diphosphate kinase: ndk.

Deoxyribonucleotide biosynthesis, ADP/GDP/CDP/UDP => dATP/dGTP/dCTP/dUTP (module M00053, complete in this genome)
1) ADP => dADP. dADP + Thioredoxin disulfide + H2O <=> Thioredoxin + ADP (R02017, EC 1.17.4.1). Catalysed by ribonucleoside-diphosphate reductase alpha chain: nrdA (QR722_09040); ribonucleoside-diphosphate reductase beta chain: nrdB (QR722_09035).
2) dADP => dATP. ATP + dADP <=> ADP + dATP (R01137, EC 2.7.4.6). Catalysed by nucleoside-diphosphate kinase: ndk.
3) New starting compound: GDP => dGDP. dGDP + Thioredoxin disulfide + H2O <=> GDP + Thioredoxin (R02019, EC 1.17.4.1). Catalysed by ribonucleoside-diphosphate reductase alpha chain: nrdA; ribonucleoside-diphosphate reductase beta chain: nrdB.
4) dGDP => dGTP. ATP + dGDP <=> ADP + dGTP (R01857, EC 2.7.4.6). Catalysed by nucleoside-diphosphate kinase: ndk.
5) New starting compound: CDP => dCDP. dCDP + Thioredoxin disulfide + H2O <=> Thioredoxin + CDP (R02024, EC 1.17.4.1). Catalysed by ribonucleoside-diphosphate reductase alpha chain: nrdA; ribonucleoside-diphosphate reductase beta chain: nrdB.
6) dCDP <=> dCTP. ATP + dCDP <=> ADP + dCTP (R02326, EC 2.7.4.6). Catalysed by nucleoside-diphosphate kinase: ndk.
7) New starting compound: UDP => dUDP. dUDP + Thioredoxin disulfide + H2O <=> Thioredoxin + UDP (R02018, EC 1.17.4.1). Catalysed by ribonucleoside-diphosphate reductase alpha chain: nrdA; ribonucleoside-diphosphate reductase beta chain: nrdB.
8) dUDP <=> dUTP. ATP + dUDP <=> ADP + dUTP (R02331, EC 2.7.4.6). Catalysed by nucleoside-diphosphate kinase: ndk.

De novo pyrimidine biosynthesis, glutamine (+ PRPP) => UMP (module M00051, partly present)
1) L-Glutamine => Carbamoyl phosphate. 2 ATP + L-Glutamine + HCO3- + H2O <=> 2 ADP + Orthophosphate + L-Glutamate + Carbamoyl phosphate (R00575, EC 6.3.5.5). Catalysed by carbamoyl-phosphate synthase large subunit: carB (QR722_11775); carbamoyl-phosphate synthase small subunit: carA (QR722_11780).
2) Carbamoyl phosphate => N-Carbamoyl-L-aspartate. Carbamoyl phosphate + L-Aspartate <=> Orthophosphate + N-Carbamoyl-L-aspartate (R01397, EC 2.1.3.2). Catalysed by aspartate carbamoyltransferase catalytic subunit: QR722_02815.
3) N-Carbamoyl-L-aspartate <=> (S)-Dihydroorotate. (S)-Dihydroorotate + H2O <=> N-Carbamoyl-L-aspartate (R01993, EC 3.5.2.3). Catalysed by dihydroorotase: pyrC (QR722_02005).
4) (S)-Dihydroorotate <=> Orotate. (S)-Dihydroorotate + Quinone <=> Orotate + Hydroquinone (R01868, EC 1.3.5.2). Catalysed by dihydroorotate dehydrogenase: pyrD (QR722_09730).
5) Orotate + 5-Phospho-alpha-D-ribose 1-diphosphate <=> Orotidine 5'-phosphate. Orotidine 5'-phosphate + Diphosphate <=> Orotate + 5-Phospho-alpha-D-ribose 1-diphosphate (R01870, EC 2.4.2.10). Catalysed by orotate phosphoribosyltransferase: pyrE (QR722_18975).
6) Orotidine 5'-phosphate => UMP. Orotidine 5'-phosphate <=> UMP + CO2 (R00965, EC 4.1.1.23). Catalysed by orotidine-5'-phosphate decarboxylase: pyrF (QR722_09095).

Pyrimidine deoxyribonucleotide biosynthesis, UDP => dTTP (module M00938, partly present)
1) UDP => dUDP. Reaction R02018 (nrdA, nrdB), as in step 7 of module M00053.
2) dUDP <=> dUTP. Reaction R02331 (ndk), as in step 8 of module M00053.
3) dUTP => dUMP. Reaction R02100. No gene is listed for this step.
4) dUMP => dTMP. dUMP + 5,10-Methylenetetrahydrofolate <=> Dihydrofolate + dTMP (R02101, EC 2.1.1.45). Catalysed by thymidylate synthase: QR722_17090.
5) dTMP => dTDP. ATP + dTMP <=> ADP + dTDP (R02094, EC 2.7.4.9). Catalysed by dTMP kinase: tmk (QR722_10080), tmk (QR722_10200).
6) dTDP <=> dTTP. ATP + dTDP <=> ADP + dTTP (R02093, EC 2.7.4.6). Catalysed by nucleoside-diphosphate kinase: ndk.

Further reactions
- Uracil => UMP. UMP + Diphosphate <=> Uracil + 5-Phospho-alpha-D-ribose 1-diphosphate (R00966, EC 2.4.2.9). Catalysed by uracil phosphoribosyltransferase: upp (QR722_18290).
- UMP => Uridine. UMP + H2O <=> Uridine + Orthophosphate (R00963, EC 3.1.3.5). Catalysed by 5'-nucleotidase: QR722_03295; 5'/3'-nucleotidase: surE (QR722_17195).
- Uridine => UMP. ATP + Uridine <=> ADP + UMP (R00964, EC 2.7.1.48). Catalysed by uridine kinase: udk (QR722_15915).
- UMP => Uracil. UMP + H2O <=> Uracil + D-Ribose 5-phosphate (R12955, EC 3.2.2.10). Catalysed by pyrimidine/purine-5'-nucleotide nucleosidase: ppnN (QR722_05090).
- Uridine => UMP. UTP + Uridine <=> UDP + UMP (R00967). Catalysed by uridine kinase: udk.
- Uridine => UMP. GTP + Uridine <=> GDP + UMP (R00968, EC 2.7.1.48). Catalysed by uridine kinase: udk.
- Uridine => UMP. ITP + Uridine <=> IDP + UMP (R00970). Catalysed by uridine kinase: udk.
- Uridine => UMP. dGTP + Uridine <=> dGDP + UMP (R01880). Catalysed by uridine kinase: udk.
- Uridine => UMP. dTTP + Uridine <=> dTDP + UMP (R02097). Catalysed by uridine kinase: udk.
- Uridine => UMP. dCTP + Uridine <=> dCDP + UMP (R02327). Catalysed by uridine kinase: udk.
- Uridine => UMP. dUTP + Uridine <=> dUDP + UMP (R02332). Catalysed by uridine kinase: udk.
- dUMP => dUDP. ATP + dUMP <=> ADP + dUDP (R02098, EC 2.7.4.9). Catalysed by dTMP kinase: tmk.
- dUMP => Deoxyuridine. dUMP + H2O <=> Deoxyuridine + Orthophosphate (R02102, EC 3.1.3.5, 3.1.3.89). Catalysed by 5'-nucleotidase: QR722_03295; 5'/3'-nucleotidase: surE; 5'-deoxynucleotidase: yfbR (QR722_09870).
- Deoxyuridine => dUMP. ATP + Deoxyuridine <=> ADP + dUMP (R02099, EC 2.7.1.21). Catalysed by thymidine kinase: QR722_14940.
- dTMP => Thymidine. dTMP + H2O <=> Thymidine + Orthophosphate (R01569, EC 3.1.3.5, 3.1.3.89). Catalysed by 5'-nucleotidase: QR722_03295; 5'/3'-nucleotidase: surE; 5'-deoxynucleotidase: yfbR.
- Thymidine => dTMP. ATP + Thymidine <=> ADP + dTMP (R01567, EC 2.7.1.21). Catalysed by thymidine kinase: QR722_14940.
- dTMP => Thymine. dTMP + H2O <=> Thymine + 2-Deoxy-D-ribose 1-phosphate (R12956, EC 3.2.2.10). Catalysed by pyrimidine/purine-5'-nucleotide nucleosidase: ppnN.
- dTTP => dTMP. dTTP + H2O <=> dTMP + Diphosphate (R11323, EC 3.6.1.9, 3.6.1.-). Catalysed by nucleoside triphosphate diphosphatase: mazG (QR722_15405); nucleoside triphosphate pyrophosphatase: QR722_01385.
- UTP => UMP. UTP + H2O <=> UMP + Diphosphate (R00662, EC 3.6.1.9, 3.6.1.-). Catalysed by nucleoside triphosphate diphosphatase: mazG; nucleoside triphosphate pyrophosphatase: QR722_01385; UTP pyrophosphatase: QR722_06500.
- CTP => CMP. CTP + H2O <=> CMP + Diphosphate (R00515, EC 3.6.1.9, 3.6.1.-). Catalysed by nucleoside triphosphate diphosphatase: mazG; nucleoside triphosphate pyrophosphatase: QR722_01385.
- CMP => Cytosine. CMP + H2O <=> Cytosine + D-Ribose 5-phosphate (R00510, EC 3.2.2.10). Catalysed by pyrimidine/purine-5'-nucleotide nucleosidase: ppnN.
- Cytosine => Uracil. Cytosine + H2O <=> Uracil + Ammonia (R00974, EC 3.5.4.1). Catalysed by cytosine/creatinine deaminase: QR722_18165.
- Cytidine => CMP. ATP + Cytidine <=> ADP + CMP (R00513, EC 2.7.1.48). Catalysed by uridine kinase: udk.
- CMP => Cytidine. CMP + H2O <=> Cytidine + Orthophosphate (R00511, EC 3.1.3.5). Catalysed by 5'-nucleotidase: QR722_03295; 5'/3'-nucleotidase: surE.
- Cytidine => CMP. UTP + Cytidine <=> UDP + CMP (R00516). Catalysed by uridine kinase: udk.
- CMP <=> CDP. ATP + CMP <=> ADP + CDP (R00512, EC 2.7.4.25). Catalysed by CMP/dCMP kinase: cmk (QR722_09070).
- dCMP => Deoxycytidine. dCMP + H2O <=> Deoxycytidine + Orthophosphate (R01664, EC 3.1.3.5, 3.1.3.89). Catalysed by 5'-nucleotidase: QR722_03295; 5'/3'-nucleotidase: surE; 5'-deoxynucleotidase: yfbR.
- dCMP <=> dCDP. ATP + dCMP <=> ADP + dCDP (R01665, EC 2.7.4.25). Catalysed by CMP/dCMP kinase: cmk.
- 2'-Deoxy-5-hydroxymethylcytidine-5'-diphosphate => 2'-Deoxy-5-hydroxymethylcytidine-5'-triphosphate. 2'-Deoxy-5-hydroxymethylcytidine-5'-diphosphate + ATP <=> 2'-Deoxy-5-hydroxymethylcytidine-5'-triphosphate + ADP (R00139, EC 2.7.4.6). Catalysed by nucleoside-diphosphate kinase: ndk.
- Deoxycytidine => Deoxyuridine. Deoxycytidine + H2O <=> Deoxyuridine + Ammonia (R02485, EC 3.5.4.5). Catalysed by cytidine deaminase: cdd (QR722_07665).
- dCTP => dUTP. dCTP + H2O <=> dUTP + Ammonia (R02325, EC 3.5.4.13). Catalysed by dCTP deaminase: dcd (QR722_06320).
- Cytidine => CMP. GTP + Cytidine <=> GDP + CMP (R00517, EC 2.7.1.48). Catalysed by uridine kinase: udk.
- Cytidine => CMP. dATP + Cytidine <=> dADP + CMP (R01548). Catalysed by uridine kinase: udk.
- Cytidine => Uridine. Cytidine + H2O <=> Uridine + Ammonia (R01878, EC 3.5.4.5). Catalysed by cytidine deaminase: cdd.
- Cytidine => CMP. dGTP + Cytidine <=> dGDP + CMP (R02091). Catalysed by uridine kinase: udk.
- Cytidine => CMP. dCTP + Cytidine <=> dCDP + CMP (R02371). Catalysed by uridine kinase: udk.
- Cytidine => CMP. dUTP + Cytidine <=> dUDP + CMP (R02372). Catalysed by uridine kinase: udk.
- 5-Methylcytosine => Thymine. 5-Methylcytosine + H2O <=> Thymine + Ammonia (R01411, EC 3.5.4.1). Catalysed by cytosine/creatinine deaminase: QR722_18165.
- 3'-UMP => Uridine. 3'-UMP + H2O <=> Uridine + Orthophosphate (R01877, EC 3.1.3.6). Catalysed by 5'/3'-nucleotidase: surE.
- 3'-CMP => Cytidine. 3'-CMP + H2O <=> Cytidine + Orthophosphate (R02370, EC 3.1.3.6). Catalysed by 5'/3'-nucleotidase: surE.

Compounds on the reference map, across all species
UDP; DNA; RNA; CMP; CTP; L-Glutamine; UTP; Urea; beta-Alanine; UMP; Uracil; CDP; 5-Phospho-alpha-D-ribose 1-diphosphate; Carbamoyl phosphate; Thymine; Thymidine; 3-Oxopropanoate; dCMP; Orotate; Uridine; (S)-Dihydroorotate; dTDP; dTMP; dUMP; Cytosine; Malonate; 5,6-Dihydrouracil; N-Carbamoyl-L-aspartate; dCTP; dTTP; dUTP; Cytidine; Deoxyuridine; 2-Deoxy-D-ribose 1-phosphate; dCDP; Barbiturate; Deoxycytidine; 3',5'-Cyclic CMP; 3-Hydroxypropanoate; Orotidine 5'-phosphate; Pseudouridine 5'-phosphate; (R)-3-Amino-2-methylpropanoate; dUDP; 3'-UMP; Carbamate; Pseudouridine; Methylmalonate; 2',3'-Cyclic CMP; 2',3'-Cyclic UMP; 5-Methylcytosine; 3-Ureidopropionate; 5-Hydroxymethyldeoxycytidylate; 5-Methylbarbiturate; 3'-CMP; P1,P4-Bis(5'-uridyl) tetraphosphate; 2'-Deoxy-5-hydroxymethylcytidine-5'-diphosphate; 2'-Deoxy-5-hydroxymethylcytidine-5'-triphosphate; 3-Oxo-3-ureidopropanoate; (Z)-3-Ureidoacrylate peracid; (Z)-3-Peroxyaminoacrylate; Aminoacrylate; Ureidoacrylate; 3-Oxo-3-ureidoisobutyrate; (R)-5,6-Dihydrothymine; (R)-3-Ureidoisobutyrate; 3',5'-Cyclic UMP

Modules complete in this genome
- Pyrimidine ribonucleotide biosynthesis, UMP => UDP/UTP,CDP/CTP (M00052)
- Deoxyribonucleotide biosynthesis, ADP/GDP/CDP/UDP => dATP/dGTP/dCTP/dUTP (M00053)

Related pathways
- Pentose phosphate pathway; Arginine biosynthesis; Alanine, aspartate and glutamate metabolism; Valine, leucine and isoleucine degradation; beta-Alanine metabolism
